Protoheme biosynthesis in Thamnocephalis sphaerospora

Class: Porphyrin-containing compound metabolism. Proteins placed by automatic annotation (unreviewed entries).

Sub-pathway: protoheme from protoporphyrin-IX
Step 1 of 1: protoporphyrin ferrochelatase (EC 4.98.1.1). Genes: THASP1DRAFT_34897 (A0A4V1IWG3)
  heme b + 2 H(+) = protoporphyrin IX + Fe(2+) [RHEA:22584]
